A KEGG organism pathway
Organism: Aspergillus flavus (Eukaryotes > Fungi > Ascomycetes > Eurotiomycetes)
Derived from the reference map by orthology, which does not show that the pathway is active here.

Genes:
  AFLA_005560: hypothetical protein [K11654; EC 5.6.2.-]
  AFLA_011130: hypothetical protein [K11654; EC 5.6.2.-]
  AFLA_011942: hypothetical protein [K10752]
  AFLA_001845: hypothetical protein [K06067; EC 3.5.1.98]
  AFLA_009470: hypothetical protein [K06067; EC 3.5.1.98]
  AFLA_011582: hypothetical protein [K11648]
  AFLA_003203: hypothetical protein [K11649]
  AFLA_012533: hypothetical protein [K11650]
  AFLA_010739: hypothetical protein [K11665; EC 5.6.2.-]
  AFLA_001894: hypothetical protein [K11667]
  AFLA_003927: hypothetical protein [K05610; EC 3.4.19.12]
  AFLA_010629: hypothetical protein [K05610; EC 3.4.19.12]
  AFLA_000524: hypothetical protein [K04499; EC 5.6.2.4]
  AFLA_003673: hypothetical protein [K11338; EC 5.6.2.3]
  AFLA_001892: hypothetical protein [K11672]
  AFLA_005728: hypothetical protein [K11673]
  AFLA_007155: hypothetical protein [K11675]
  AFLA_005949: hypothetical protein [K11676]
  AFLA_012862: hypothetical protein [K11400]
  AFLA_009097: hypothetical protein [K11661; EC 5.6.2.-]
  AFLA_007185: hypothetical protein [K11324]
  AFLA_000424: hypothetical protein [K11341]
  AFLA_012807: hypothetical protein [K11664]
  AFLA_000353: hypothetical protein [K11251]
  AFLA_010644: hypothetical protein [K11251]
  AFLA_012975: hypothetical protein [K11662]
  AFLA_001382: hypothetical protein [K11663]
  AFLA_011818: hypothetical protein [K08874]
  AFLA_000518: hypothetical protein [K11339]
  AFLA_002350: hypothetical protein [K11343]
  AFLA_004584: hypothetical protein [K11322]
  AFLA_004279: hypothetical protein [K11344]
  AFLA_012797: hypothetical protein [K11304; EC 2.3.1.48]

The pathway described above: ATP-dependent chromatin remodeling - Aspergillus flavus
KEGG pathway afv03082
Class: Genetic Information Processing > Chromosome
